L-histidine degradation into L-glutamate in Rivibacter subsaxonicus

Class: Amino-acid degradation. Proteins placed by automatic annotation (unreviewed entries).

Sub-pathway: N-formimidoyl-L-glutamate from L-histidine
Step 1 of 3: histidine ammonia-lyase (EC 4.3.1.3). Genes: hutH (EV670_0255, A0A4Q7VZD9)
  L-histidine = trans-urocanate + NH4(+) [RHEA:21232]
Step 2 of 3: urocanate hydratase (EC 4.2.1.49). Genes: hutU (EV670_0256, A0A4Q7W0A6)
  4-imidazolone-5-propanoate = trans-urocanate + H2O [RHEA:13101]
Step 3 of 3: imidazolonepropionase (EC 3.5.2.7). Genes: hutI (EV670_0259, A0A4Q7W056)
  4-imidazolone-5-propanoate + H2O = N-formimidoyl-L-glutamate [RHEA:23660]
